5-phospho-alpha-D-ribose 1-diphosphate biosynthesis in Meridianimarinicoccus aquatilis

Class: Metabolic intermediate biosynthesis. Proteins placed by automatic annotation (unreviewed entries).

Sub-pathway: 5-phospho-alpha-D-ribose 1-diphosphate from D-ribose 5-phosphate (route I)
Step 1 of 1: ribose-phosphate diphosphokinase (EC 2.7.6.1). Genes: prs (E2L05_14675, A0A4R6APP2)
  D-ribose 5-phosphate + ATP = 5-phospho-alpha-D-ribose 1-diphosphate + AMP + H(+) [RHEA:15609]

Sub-pathway: 5-phospho-alpha-D-ribose 1-diphosphate from D-ribose 5-phosphate (route II)
Step 3 of 3: ribose 1,5-bisphosphate phosphokinase (EC 2.7.4.23). Genes: phnN (E2L05_16255, A0A4R6ARC5)
  alpha-D-ribose 1,5-bisphosphate + ATP = 5-phospho-alpha-D-ribose 1-diphosphate + ADP [RHEA:20109]

Not placed at a step:
Member: phosphopentomutase (EC 5.4.2.7). Genes: deoB (E2L05_03900, A0A4V3BCE8)
  2-deoxy-alpha-D-ribose 1-phosphate = 2-deoxy-D-ribose 5-phosphate [RHEA:27658]
  alpha-D-ribose 1-phosphate = D-ribose 5-phosphate [RHEA:18793]
